Organism: Streptomyces spinoverrucosus. Proteins placed by automatic annotation (unreviewed entries).

Member: valine dehydrogenase (NAD(+)) (EC 1.4.1.23). Genes: vdh (SSP24_59260, A0A4Y3VR83)
  L-valine + NAD(+) + H2O = 3-methyl-2-oxobutanoate + NH4(+) + NADH + H(+) [RHEA:30763]

Pathway: L-valine degradation (amino-acid degradation) in Streptomyces spinoverrucosus.
